MapMan bin: Solute transport > carrier-mediated transport > CPA superfamily > CPA-2 family > proton:potassium cation antiporter (KEA)
Species: Citrus clementina
Database: MapMan bin assignment (PLAZA 5.0)
Identifier: 24.2.8.2.2
Parent bin: Solute transport > carrier-mediated transport > CPA superfamily > CPA-2 family

Genes assigned to this bin (5):
- LOC18033072 (K(+) efflux antiporter 5)
- LOC18035445 (K(+) efflux antiporter 3, chloroplastic)
- LOC18047030 (K(+) efflux antiporter 2, chloroplastic)
- LOC18055471 (K(+) efflux antiporter 6)
- LOC18055531 (K(+) efflux antiporter 4)
